Ribosome 50S subunit in Paradesulfovibrio bizertensis SY-1

Genome GCF_021391355.1 (Thermodesulfobacteriota); 33 of 33 orthologous groups present.

- RplA, Ribosomal protein L1 (COG0081): LWC08_RS07940 (WP_078685437.1, 235 aa)
- RplB, Ribosomal protein L2 (COG0090): LWC08_RS07875 (WP_078685450.1, 276 aa)
- RplC, Ribosomal protein L3 (COG0087): LWC08_RS07890 (WP_078685447.1, 209 aa)
- RplD, Ribosomal protein L4 (COG0088): LWC08_RS07885 (WP_078685448.1, 206 aa)
- RplE, Ribosomal protein L5 (COG0094): LWC08_RS07830 (WP_078685459.1, 179 aa)
- RplF, Ribosomal protein L6P/L9E (COG0097): LWC08_RS07815 (WP_078685462.1, 177 aa)
- RplI, Ribosomal protein L9 (COG0359): LWC08_RS05760 (WP_233814986.1, 197 aa)
- RplJ, Ribosomal protein L10 (COG0244): LWC08_RS07935 (WP_078685438.1, 175 aa)
- RplK, Ribosomal protein L11 (COG0080): LWC08_RS07945 (WP_078685436.1, 141 aa)
- RplL, Ribosomal protein L7/L12 (COG0222): LWC08_RS07930 (WP_078685439.1, 127 aa)
- RplM, Ribosomal protein L13 (COG0102): LWC08_RS08210 (WP_078684331.1, 142 aa)
- RplN, Ribosomal protein L14 (COG0093): LWC08_RS07840 (WP_078685457.1, 122 aa)
- RplO, Ribosomal protein L15 (COG0200): LWC08_RS07795 (WP_078685466.1, 148 aa)
- RplP, Ribosomal protein L16/L10AE (COG0197): LWC08_RS07855 (WP_078685454.1, 137 aa)
- RplQ, Ribosomal protein L17 (COG0203): LWC08_RS00430 (WP_078683825.1, 121 aa), LWC08_RS07755 (WP_078685474.1, 138 aa)
- RplR, Ribosomal protein L18 (COG0256): LWC08_RS07810 (WP_078685463.1, 120 aa)
- RplS, Ribosomal protein L19 (COG0335): LWC08_RS14450 (WP_078683667.1, 116 aa)
- RplT, Ribosomal protein L20 (COG0292): LWC08_RS12605 (WP_078685224.1, 117 aa)
- RplU, Ribosomal protein L21 (COG0261): LWC08_RS09975 (WP_078685696.1, 103 aa)
- RplV, Ribosomal protein L22 (COG0091): LWC08_RS07865 (WP_078685452.1, 109 aa)
- RplW, Ribosomal protein L23 (COG0089): LWC08_RS07880 (WP_078685449.1, 96 aa)
- RplX, Ribosomal protein L24 (COG0198): LWC08_RS07835 (WP_078685458.1, 107 aa)
- RplY, Ribosomal protein L25 (general stress protein Ctc) (COG1825): LWC08_RS02615 (WP_078684289.1, 195 aa)
- RpmA, Ribosomal protein L27 (COG0211): LWC08_RS09970 (WP_078685697.1, 89 aa)
- RpmB, Ribosomal protein L28 (COG0227): LWC08_RS13285 (WP_078683440.1, 65 aa)
- RpmC, Ribosomal protein L29 (COG0255): LWC08_RS07850 (WP_078685455.1, 64 aa)
- RpmD, Ribosomal protein L30/L7E (COG1841): LWC08_RS07800 (WP_078685465.1, 58 aa)
- RpmE, Ribosomal protein L31 (COG0254): LWC08_RS08015 (WP_078685428.1, 73 aa)
- RpmF, Ribosomal protein L32 (COG0333): LWC08_RS13275 (WP_078683438.1, 59 aa)
- RpmG, Ribosomal protein L33 (COG0267): LWC08_RS07965 (WP_078685433.1, 49 aa)
- RpmH, Ribosomal protein L34 (COG0230): LWC08_RS13465 (WP_078683879.1, 44 aa)
- RpmI, Ribosomal protein L35 (COG0291): LWC08_RS12600 (WP_078685225.1, 67 aa)
- RpmJ, Ribosomal protein L36 (COG0257): LWC08_RS07780 (WP_078685469.1, 37 aa)
